Staphyloxanthin biosynthesis in Pedobacter chinensis

Class: Carotenoid biosynthesis. Proteins placed by automatic annotation (unreviewed entries).

Other members. Genes: DU508_12060 (A0A369PVN5)
